Disease: Meesmann corneal dystrophy 1
Species: Mus musculus
Database: Rat Genome Database disease ontology annotations
Description: A Messmann corneal dystrophy that is characterized by the presence of multitudinous microcysts within the anterior epithelium and that has material basis in heterozygous mutation in the KRT12 gene on chromosome 17q21.
Identifier: DOID:0080670
Synonyms: MECD1
Parent terms: is a autosomal dominant disease; is a Meesmann corneal dystrophy
Evidence codes: ISO sequence orthology

Genes annotated directly (1):
- Krt12 (keratin 12): ISO from OMIM; ISO from ClinVar PMID:25741868
